# Mcm3
Organism: Rattus norvegicus (translated from human by orthology)
Identifier: D3ZFP4

Regulation collected from pathway and interaction resources:
- A6KPK3 activates Mcm3 [ACSN, BioGRID, HINT, HPRD, Lit-BM-17, PhosphoPoint, SPIKE, Wang; PMID 15279786, 17018296, 17102137, 17116885, 17296725, 17303408, 17582221, 17660363, 18590585, 19793801, 7575488, 9250678, 15232106, 17145710]
- Cdk1 (Cyclin-dependent kinase 1) activates Mcm3 [ACSN, REACH, RLIMS-P, SPIKE, Sparser, Wang, iPTMnet, phosphoELM; PMID 15279786, 17102137, 17116885, 17296725, 17303408, 17582221, 17660363, 18590585, 19793801, 7575488, 17242355, 18524952, 21658608, 33572760]
- Cdk2 activates Mcm3 [ACSN, HINT, HPRD, Lit-BM-17, PhosphoPoint, PhosphoSite, REACH, RLIMS-P, SIGNOR, SPIKE, Sparser, iPTMnet, phosphoELM; PMID 15279786, 17102137, 17116885, 17296725, 17303408, 17582221, 17660363, 18590585, 19793801, 7575488, 21965652, 15232106, 30062004, 16189514]
- Dbf4 activates Mcm3 [ACSN, HPRD, SPIKE, Wang; PMID 15279786, 17018296, 17102137, 17116885, 17296725, 17303408, 17582221, 17660363, 18590585, 19793801, 7575488, 12614612, 16189514]
- Ppp2r1a acts on Mcm3 [ACSN, HPRD; PMID 10921877, 12370081, 16885030, 16916641, 17102137, 17116885, 17296725, 17582221, 19793801, 19890961, 21159657, 21376459, 17540176]
- Ppp2r1b acts on Mcm3 [ACSN, HPRD; PMID 10921877, 12370081, 16885030, 16916641, 17102137, 17116885, 17296725, 17582221, 19793801, 19890961, 21159657, 21376459, 17540176]
- Ccna1 (Cyclin-A1) acts on Mcm3 [ACSN, SPIKE; PMID 15279786, 17102137, 17116885, 17296725, 17303408, 17582221, 17660363, 18590585, 19793801, 7575488, 17145710]
- Mcm3ap activates Mcm3 [BioGRID, HINT, HPRD, Lit-BM-17, Wang; PMID 10733502, 12226073, 11024281, 9712829]
- A6J4J4 activates Mcm3 [PhosphoSite, REACH, SIGNOR, SPIKE, Sparser, Wang, dbPTM, iPTMnet; PMID 15210935, 30062004]
- Atr acts on Mcm3 [PhosphoSite, REACH, SPIKE, Sparser, iPTMnet; PMID 24685613, 17478428]
- E2f4 activates Mcm3 [ACSN, SPIKE; PMID 12909625, 18319725]
- E2f6 activates Mcm3 [ACSN, SPIKE; PMID 12909625, 18319725]
- Plk1 acts on Mcm3 [HPRD, PhosphoPoint, SPIKE; PMID 15654075, 17145710]
- A0A8I6AMA1 activates Mcm3 [SPIKE; PMID 17826980]
- Chek1 (Serine/threonine-protein kinase Chk1) acts on Mcm3 [PhosphoSite, iPTMnet; PMID 18283219]
- Myc (Myc proto-oncogene protein) activates Mcm3 [SPIKE; PMID 17093053]
- Signalling regulators without a cited paper, each activates Mcm3: E2f2, E2f3, Fgf13, Tfdp1 [Wang]
- A0A8I6AMA1 induces transcription of Mcm3 [DoRothEA-A, HTRI, HTRIdb, TRRUST, DoRothEA confidence A; PMID 17826980]
- Cebpb (CCAAT/enhancer-binding protein beta) induces transcription of Mcm3 [ExTRI, NTNU.Curated; PMID 22722334]
- E2f4 induces transcription of Mcm3 [DoRothEA-A, ENCODE-proximal, HTRIdb, PAZAR, RegNetwork, TRED, DoRothEA confidence A; PMID 17531812]
- E2f6 induces transcription of Mcm3 [HTRI, HTRIdb, DoRothEA confidence D; PMID 12909625]
- Foxp3 regulates transcription of Mcm3 [HTRIdb; PMID 20554955]
- Phosphorylation at Thr721 by Cdk2 [PhosphoSite, REACH, RLIMS-P, SIGNOR, Sparser; PMID 21965652, 30062004]; A6JFS7 [SIGNOR; PMID 21965652]; Cdk1 [PhosphoSite, REACH, RLIMS-P, Sparser; PMID 18524952]
- Phosphorylation at Ser727 by A6J4J4 [PhosphoSite]
- Binding partners, no direction known: A0A8I5Y509 [HINT, HPRD, SPIKE, Wang; PMID 15236977, 17296731, 23764002, 32453425, 33961781, 34694004, 34700328, 36608662, 37506699, 10464337, 12614612, 7601140, 8631321, 16189514]; A0A8I6AEM5 [HPRD, SPIKE, Wang; PMID 12614612, 16189514]; A6HIV7 [HPRD, Lit-BM-17, SPIKE; PMID 10464337, 15232106, 17145710]; A6JLZ2 [HPRD, Lit-BM-17, SPIKE; PMID 11095689, 15232106, 16189514]; Cdc5l [HPRD, Lit-BM-17, SPIKE; PMID 15232106, 16189514]; Haus1 [HPRD, SPIKE; PMID 15232106, 16189514]; Mcm2 [HINT, HPRD, IntAct, Lit-BM-17, SPIKE, Wang; PMID 15236977, 16899510, 17296731, 22540012, 26167883, 31467278, 32453425, 33961781, 34700328, 36608662, 12614612, 15232106, 16189514]; Mcm5 [BioGRID, HINT, HPRD, IntAct, Lit-BM-17, SPIKE, Wang; PMID 25843623, 11248027, 12364596, 15236977, 22540012, 32453425, 33961781, 34694004, 34700328, 36608662, 37506699, 12614612, 15232106, 25963833, 16189514]; Mcm6 [HINT, HPRD, IntAct, Lit-BM-17, SPIKE, Wang; PMID 26496610, 33961781, 12614612, 15232106, 16189514]; Mcmbp [HINT, InnateDB, IntAct; PMID 17296731, 22540012, 24299456, 33961781]; Orc2 [HINT, HPRD, SPIKE, Wang; PMID 12364596, 12614612, 17145710]; Orc4 [HPRD, Lit-BM-17, SPIKE, Wang; PMID 12614612, 15232106, 16189514]; Orc5 [HPRD, Lit-BM-17, SPIKE, Wang; PMID 12614612, 15232106, 17145710]